# Vesicle trafficking > post-Golgi trafficking > clathrin coated vesicle (CCV) machinery > AP-3 cargo adaptor complex > medium subunit mu (AP3M)

Organism: Populus trichocarpa
Source: MapMan bin assignment (PLAZA 5.0)

Genes assigned to this bin (2):
- LOC7478887 (AP-3 complex subunit mu)
- LOC18098558 (AP-3 complex subunit mu)

Identifier: 22.3.1.4.3
Parent bin: Vesicle trafficking > post-Golgi trafficking > clathrin coated vesicle (CCV) machinery > AP-3 cargo adaptor complex
